Organism: Oryctolagus cuniculus. Proteins placed by automatic annotation (unreviewed entries).

Member: hyaluronan synthase (EC 2.4.1.212). Genes: HAS2 (G1TZF0)
  [hyaluronan](n) + UDP-N-acetyl-alpha-D-glucosamine = N-acetyl-beta-D-glucosaminyl-(1->4)-[hyaluronan](n) + UDP + H(+) [RHEA:20465]
  N-acetyl-beta-D-glucosaminyl-(1->4)-[hyaluronan](n) + UDP-alpha-D-glucuronate = [hyaluronan](n+1) + UDP + H(+) [RHEA:12528]

Pathway: hyaluronan biosynthesis (glycan biosynthesis) in Oryctolagus cuniculus.
